Butanoate metabolism - Staphylococcus edaphicus
KEGG pathway seda00650
Organism: Staphylococcus edaphicus (Prokaryotes > Bacteria > Bacilli > Staphylococcus)
The steps and any description are KEGG's general ones. This genome's genes are matched to them by orthology.
Class: Metabolism > Carbohydrate metabolism

## GABA (gamma-Aminobutyrate) shunt (module M00027, partly present)
(1) L-Glutamate => 4-Aminobutanoate. Reaction R00261. No gene is listed for this step.
(2) 4-Aminobutanoate <=> Succinate semialdehyde. 4-Aminobutanoate + 2-Oxoglutarate <=> Succinate semialdehyde + L-Glutamate (R01648, EC 2.6.1.19). Catalysed by 4-aminobutyrate aminotransferase: MNY58_01940; 4-aminobutyrate aminotransferase / (S)-3-amino-2-methylpropionate transaminase / 5-aminovalerate transaminase: gabT (MNY58_01165).
(3) Succinate semialdehyde => Succinate. Succinate semialdehyde + NAD+ + H2O <=> Succinate + NADH + H+ (R00713, EC 1.2.1.16). Catalysed by succinate-semialdehyde dehydrogenase / glutarate-semialdehyde dehydrogenase: MNY58_01170. Alternatively: Succinate semialdehyde + NADP+ + H2O <=> Succinate + NADPH + H+ (R00714, EC 1.2.1.16, 1.2.1.79). Catalysed by succinate-semialdehyde dehydrogenase / glutarate-semialdehyde dehydrogenase: MNY58_01170.

## Ketone body biosynthesis, acetyl-CoA => acetoacetate/3-hydroxybutyrate/acetone (module M00088, partly present)
(1) Acetyl-CoA <=> Acetoacetyl-CoA. 2 Acetyl-CoA <=> CoA + Acetoacetyl-CoA (R00238, EC 2.3.1.9). Catalysed by acetyl-CoA C-acetyltransferase: MNY58_01815, MNY58_11535.
(2) Acetoacetyl-CoA + Acetyl-CoA => (S)-3-Hydroxy-3-methylglutaryl-CoA. (S)-3-Hydroxy-3-methylglutaryl-CoA + CoA <=> Acetyl-CoA + H2O + Acetoacetyl-CoA (R01978, EC 2.3.3.10). Catalysed by hydroxymethylglutaryl-CoA synthase: MNY58_01810.
(3) (S)-3-Hydroxy-3-methylglutaryl-CoA => Acetoacetate + Acetyl-CoA. Reaction R01360. No gene is listed for this step.
(4) Acetoacetate <=> (R)-3-Hydroxybutanoate. (R)-3-Hydroxybutanoate + NAD+ <=> Acetoacetate + NADH + H+ (R01361, EC 1.1.1.30). Catalysed by 3-hydroxybutyrate dehydrogenase: MNY58_11825.
(5) From the product of step 3: Acetoacetate => Acetone. Reaction R01366. No gene is listed for this step.

## Further reactions
  Acetoacetate <=> Acetoacetyl-CoA. Succinyl-CoA + Acetoacetate <=> Succinate + Acetoacetyl-CoA (R00410, EC 2.8.3.5). Catalysed by 3-oxoacid CoA-transferase subunit A: MNY58_11835; 3-oxoacid CoA-transferase subunit B: MNY58_11830.
  Succinate <=> Fumarate. Quinone + Succinate <=> Hydroquinone + Fumarate (R02164, EC 1.3.5.1). Catalysed by succinate dehydrogenase flavoprotein subunit: sdhA (MNY58_08880); succinate dehydrogenase iron-sulfur subunit: sdhB (MNY58_08875); succinate dehydrogenase cytochrome b subunit: MNY58_08885.
  Pyruvate => Acetyl-CoA. Acetyl-CoA + Formate <=> CoA + Pyruvate (R00212, EC 2.3.1.54). Catalysed by formate C-acetyltransferase: pflB (MNY58_05500).
  Pyruvate => (S)-2-Acetolactate. (S)-2-Acetolactate + CO2 <=> 2 Pyruvate (R00226, EC 2.2.1.6). Catalysed by acetolactate synthase I/II/III large subunit: ilvB (MNY58_04415); acetolactate synthase I/III small subunit: ilvN (MNY58_04410).
  (S)-2-Acetolactate => (R)-Acetoin. (S)-2-Acetolactate <=> (R)-Acetoin + CO2 (R02948, EC 4.1.1.5). Catalysed by acetolactate decarboxylase: budA (MNY58_02170).
  Pyruvate => Acetyl-CoA. 2 Reduced ferredoxin + Acetyl-CoA + CO2 + 2 H+ <=> 2 Oxidized ferredoxin + Pyruvate + CoA (R01196, EC 1.2.7.11). Catalysed by 2-oxoglutarate/2-oxoacid ferredoxin oxidoreductase subunit alpha: MNY58_08145.
  Butanoyl-CoA <=> Butanoylphosphate. Butanoyl-CoA + Orthophosphate <=> CoA + Butanoylphosphate (R01174, EC 2.3.1.19). Catalysed by phosphate butyryltransferase: MNY58_06935.
  Butanoic acid <=> Butanoylphosphate. ATP + Butanoic acid <=> ADP + Butanoylphosphate (R01688, EC 2.7.2.7). Catalysed by butyrate kinase: buk (MNY58_06940).
  (S)-3-Hydroxybutanoyl-CoA <=> Acetoacetyl-CoA. (S)-3-Hydroxybutanoyl-CoA + NAD+ <=> Acetoacetyl-CoA + NADH + H+ (R01975, EC 1.1.1.35). Catalysed by 3-hydroxyacyl-CoA dehydrogenase: MNY58_13335.
